MapMan bin: Photosynthesis > calvin cycle > ribulose-1,5-bisphosphat carboxylase/oxygenase (RuBisCo) activity > RuBisCo assembly > assembly factor (RAF2)
Species: Lotus japonicus
Database: MapMan bin assignment (PLAZA 5.0)
Identifier: 1.2.1.2.6
Parent bin: Photosynthesis > calvin cycle > ribulose-1,5-bisphosphat carboxylase/oxygenase (RuBisCo) activity > RuBisCo assembly

Genes assigned to this bin (1):
- Lj6g0005255
